1-deoxy-D-xylulose 5-phosphate biosynthesis in Halomonas lysinitropha

Class: Metabolic intermediate biosynthesis. Proteins placed by automatic annotation (unreviewed entries).

Sub-pathway: 1-deoxy-D-xylulose 5-phosphate from D-glyceraldehyde 3-phosphate and pyruvate
Step 1 of 1: 1-deoxy-D-xylulose-5-phosphate synthase (EC 2.2.1.7). Genes: dxs (HALO32_00410, A0A5K1I2T0)
  D-glyceraldehyde 3-phosphate + pyruvate + H(+) = 1-deoxy-D-xylulose 5-phosphate + CO2 [RHEA:12605]
